Organism: Triticum turgidum
Source: MapMan bin assignment (PLAZA 5.0)

Genes assigned to this bin (1):
- TRITD7Bv1G171300

MapMan bin: Phytohormone action > jasmonic acid > biosynthesis > oxophytodienoate reductase (OPR3)
Identifier: 11.7.1.6
Parent bin: Phytohormone action > jasmonic acid > biosynthesis
